Thyroid hormone biosynthesis in Prolemur simus

Class: Hormone biosynthesis. Proteins placed by automatic annotation (unreviewed entries).

Member: NAD(P)H oxidase (H2O2-forming) (EC 1.6.3.1). Genes: DUOX1 (A0A8C9A7H5), DUOX2 (A0A8C9A874)
  NADPH + O2 + H(+) = H2O2 + NADP(+) [RHEA:11260]
  NADH + O2 + H(+) = H2O2 + NAD(+) [RHEA:11264]
Member: NAD(P)H oxidase (H2O2-forming) (EC 1.6.3.1). Genes: DUOX1 (A0A8C9A9N2), DUOX2 (A0A8C9AG32)
  NADH + O2 + H(+) = H2O2 + NAD(+) [RHEA:11264]
  NADPH + O2 + H(+) = H2O2 + NADP(+) [RHEA:11260]
Member: iodide peroxidase (EC 1.11.1.8). Genes: TPO (A0A8C9AR52)
  [thyroglobulin]-L-tyrosine + iodide + H2O2 + H(+) = [thyroglobulin]-3-iodo-L-tyrosine + 2 H2O [RHEA:48956]
  2 iodide + H2O2 + 2 H(+) = diiodine + 2 H2O [RHEA:23336]
  [thyroglobulin]-3-iodo-L-tyrosine + [thyroglobulin]-3,5-diiodo-L-tyrosine + H2O2 = [thyroglobulin]-3,3',5-triiodo-L-thyronine + [thyroglobulin]-dehydroalanine + 2 H2O [RHEA:48968]
  [thyroglobulin]-3-iodo-L-tyrosine + iodide + H2O2 + H(+) = [thyroglobulin]-3,5-diiodo-L-tyrosine + 2 H2O [RHEA:48960]
  2 [thyroglobulin]-3,5-diiodo-L-tyrosine + H2O2 = [thyroglobulin]-L-thyroxine + [thyroglobulin]-dehydroalanine + 2 H2O [RHEA:48964]
